L-isoleucine biosynthesis in Arthrobacter yangruifuii

Class: Amino-acid biosynthesis. Proteins placed by automatic annotation (unreviewed entries).

Sub-pathway: L-isoleucine from 2-oxobutanoate
Step 1 of 4: acetolactate synthase (EC 2.2.1.6). Genes: GD627_15900 (A0A5N6MDG1), ilvN (GD627_15895, A0A5N6MDM1)
  2 pyruvate + H(+) = (2S)-2-acetolactate + CO2 [RHEA:25249]
Step 2 of 4: ketol-acid reductoisomerase (NADP(+)) (EC 1.1.1.86); ketol-acid reductoisomerase [NAD(P)(+)] (EC 1.1.1.383). Genes: ilvC (GD627_15890, A0A5N6ME79)
  (2R)-2,3-dihydroxy-3-methylbutanoate + NADP(+) = (2S)-2-acetolactate + NADPH + H(+) [RHEA:22068]
  (2R,3R)-2,3-dihydroxy-3-methylpentanoate + NADP(+) = (S)-2-ethyl-2-hydroxy-3-oxobutanoate + NADPH + H(+) [RHEA:13493]
Step 3 of 4: dihydroxy-acid dehydratase (EC 4.2.1.9). Genes: ilvD (GD627_15905, A0A5N6ME54)
  (2R,3R)-2,3-dihydroxy-3-methylpentanoate = (S)-3-methyl-2-oxopentanoate + H2O [RHEA:27694]
  (2R)-2,3-dihydroxy-3-methylbutanoate = 3-methyl-2-oxobutanoate + H2O [RHEA:24809]
Step 4 of 4: branched-chain-amino-acid transaminase (EC 2.6.1.42). Genes: GD627_15845 (A0A5N6MDK8)
  L-valine + 2-oxoglutarate = 3-methyl-2-oxobutanoate + L-glutamate [RHEA:24813]
  L-leucine + 2-oxoglutarate = 4-methyl-2-oxopentanoate + L-glutamate [RHEA:18321]
  L-isoleucine + 2-oxoglutarate = (S)-3-methyl-2-oxopentanoate + L-glutamate [RHEA:24801]
